Protein modification > acetylation > NatC N-terminal acetylase complex > auxiliary component NAA35
Schrenkiella parvula, MapMan bin assignment (PLAZA 5.0)

Identifier: 18.2.3.2
Parent bin: Protein modification > acetylation > NatC N-terminal acetylase complex

Genes assigned to this bin (2):
- Sp3g26260
- Sp3g26280
